Exchange and demand reactions in Aspergillus oryzae
Subsystem of pAo (panAsp-GEM), a genome-scale metabolic model of Aspergillus oryzae. It holds 4 reactions.

Boundary reactions, extracellular, leaves the system: CO2; NH3; Mandelonitrile; Manninotriose.